L-valine degradation in Camponotus floridanus

Class: Amino-acid degradation. Proteins placed by automatic annotation (unreviewed entries).

Member: 3-hydroxyisobutyrate dehydrogenase (EC 1.1.1.31). Genes: EAG_15220 (E2A2W8)
  3-hydroxy-2-methylpropanoate + NAD(+) = 2-methyl-3-oxopropanoate + NADH + H(+) [RHEA:17681]
Member: 3-hydroxyisobutyryl-CoA hydrolase (EC 3.1.2.4). Genes: EAG_04272 (E2A6R8)
  3-hydroxy-2-methylpropanoyl-CoA + H2O = 3-hydroxy-2-methylpropanoate + CoA + H(+) [RHEA:20888]
